superpathway of pyrimidine deoxyribonucleoside salvage

Organism: Calotropis gigantea
Source: CgiganteaCyc enzyme list, placed on PMN pathways by enzyme name (computationally predicted pathway/genome database)

Identifier: PWY-7200
Pathway class: Pyrimidine Nucleotide Salvage
Sub-pathways: pyrimidine deoxyribonucleosides salvage; pyrimidine deoxyribonucleotide phosphorylation
Evidence in the reference record: computational

Summary (from the reference record of this pathway):
General Background Deoxyribonucleotides are synthesised de novo at the diphosphate level through reduction of the 2’-hydroxyl group of the corresponding ribonucleotides (see pyrimidine deoxyribonucleotides de novo biosynthesis I). This reduction is mediated by the key enzyme ribonucleoside-diphosphate reductase. The de novo synthesis of ribonucleotides is very expensive, and organisms have adapted to salvage potential precursors from their environment. Since nucleotides can not be imported into the cell due to the negative charge of the phosphate groups, salvage is limited to free bases and nucleosides. Salvage is very important for many types of organisms and cells. It has been shown that in quiescent or terminally differentiated mammalian cells, resting in the G0 phase, ribonucleotide reductase is not produced due to a block during transcription and the cells rely on salvage for deoxyribonucleotides for DNA repair [PMID 3044582, 1696835]. Similarly, the salvage pathway is the sole provider of deoxyribonucleotides to be used in DNA repair or mitochondrial DNA replication in G1 cells. Studies with the plant Arabidopsis thaliana showed that uracil salvage is necessary for early development [PMID 19563437] and that uridine salvage plays a crucial role in photoassimilate allocation and partioning [PMID 21828290]. The deoxyribonucleosides enter through the cell membrane by facilitated diffusion via a low affinity, high capacity, non-concentrative nucleoside carrier protein with a wide specificity, possessed by almost all animal cells [PMID 3048401]. The next step in the salvage pathway is the phosphorylation of the nucleosides to monophosphates. Once phosphorylation occurs, the nucleotides are trapped intracellularly due to their negative charge. About This Pathway Deoxyribonucleoside kinases salvage deoxyribonucleosides by phosphorylating them at the 5' position. The key enzymes in the salvage of pyrimidine deoxyribonucleosides are thymidine kinase (EC 2.7.1.21), (which also phosphorylates deoxyuridine) and deoxycytidine kinase (EC 2.7.1.74). This salvage pathway is well characterized in bacteria [PMID 402352], mammals [PMID 7494863], and plants [PMID 22897443]. Mammalian cells contain both of these kinases. In humans deoxycytidine kinase is encoded by the DCK gene, while two isozymes, encoded by TK1 and TK2, catalyze thymidine kinase activity [PMID 6281270, 8380161]. Arabidopsis thaliana posseses two thymidine kinase genes (TK1a and TK1b), and a broad substrate range deoxynucleoside kinase encoded by a single DNK gene that can phosphorylate both 2'-deoxyuridine and 2'-deoxycytidine [PMID 22897443]. Most eubacteria also employ this salvage pathway. However, some organisms, including Escherichia coli and Salmonella enterica enterica serovar Typhi, lack the enzyme that phosphorylates deoxycytidine. The yeast Saccharomyces cerevisiae does not have any deoxyribonucleoside kinases, and thus does not possess this pathway. In addition to these two kinases, the pathway also shows how 2'-deoxycytidine can be salvaged for the synthesis of deoxythymidine nucleotides. This is enabled by deamination to 2'-deoxyuridine, followed by phosphorylation by thymidine kinase to form dUMP. The latter can be converted directly to dTMP by the action of thymidylate synthase (EC 2.1.1.45). Once formed, the monophosphates are phosphorylated further to form the triphosphates that are required for DNA synthesis. dTMP is phosphorylated to the diphosphate form by a specific dTMP kinase (EC 2.7.4.9), while dCMP is phosphorylated in eukaryotes by the bifunctional UMP/CMP kinase (EC 2.7.4.14) and in prokaryotes by a dedicated (d)CMP kinase (EC 2.7.4.25). Both diphosphates, dUDP and dCDP, are phosphorylated to the triphosphate forms by the broad-substrate range nucleoside-diphosphate kinase (EC 2.7.4.6).

Steps:
[pyrimidine deoxyribonucleosides salvage]
1. H+ + H2O + 2'-deoxycytidine => 2'-deoxyuridine + ammonium (EC 3.5.4.5; CYTIDEAM-RXN)
   enzyme: deoxycytidine deaminase, encoded by CAL_G000931
2. 2'-deoxyuridine + ATP => H+ + dUMP + ADP (EC 2.7.1.145, 2.7.1.21; DURIDKI-RXN)
   no enzyme is linked to this step in the database
3. a 5,10-methylenetetrahydrofolate + dUMP => dTMP + a 7,8-dihydrofolate (EC 2.1.1.45; THYMIDYLATESYN-RXN)
   enzyme: thymidylate synthase, encoded by CAL_G003419
4. thymidine + ATP => H+ + dTMP + ADP (EC 2.7.1.145, 2.7.1.21; THYKI-RXN)
   enzyme: thymidine kinase, encoded by CAL_G015019, CAL_G003536
5. 2'-deoxycytidine + a nucleoside triphosphate => dCMP + a nucleoside diphosphate + H+ (EC 2.7.1.74; DEOXYCYTIDINE-KINASE-RXN)
   enzyme: 2'-deoxycytidine kinase, encoded by CAL_G013192
   follows step 1
[pyrimidine deoxyribonucleotide phosphorylation]
6. ATP + dCMP => ADP + dCDP (EC 2.7.4.25, 2.7.4.14, 2.7.4.13; RXN-7913)
   enzyme: dCMP kinase, encoded by CAL_G009929, CAL_G014521
7. ATP + dCDP => ADP + dCTP (EC 2.7.4.6; DCDPKIN-RXN)
   no enzyme is linked to this step in the database
8. ATP + dTMP => ADP + dTDP (EC 2.7.4.12, 2.7.4.13, 2.7.4.9; DTMPKI-RXN)
   enzyme: dTMP kinase, encoded by CAL_G010261, CAL_G017428
9. ATP + dTDP => ADP + dTTP (EC 2.7.4.6; DTDPKIN-RXN)
   no enzyme is linked to this step in the database

Genes (9): CAL_G000931, CAL_G003419, CAL_G015019, CAL_G003536, CAL_G013192, CAL_G009929, CAL_G014521, CAL_G010261, CAL_G017428
